Organism: Barnesiella intestinihominis YIT 11860. Proteins placed by automatic annotation (unreviewed entries).

Sub-pathway: CoA from (R)-pantothenate
Step 1 of 5: pantothenate kinase (EC 2.7.1.33). Genes: coaX (HMPREF9448_00529, K0X4I7)
  (R)-pantothenate + ATP = (R)-4'-phosphopantothenate + ADP + H(+) [RHEA:16373]
Step 3 of 5: phosphopantothenoylcysteine decarboxylase (EC 4.1.1.36); phosphopantothenate--cysteine ligase (CTP) (EC 6.3.2.5). Genes: coaBC (HMPREF9448_00066, K0X658)
  N-[(R)-4-phosphopantothenoyl]-L-cysteine + H(+) = (R)-4'-phosphopantetheine + CO2 [RHEA:16793]
  (R)-4'-phosphopantothenate + L-cysteine + CTP = N-[(R)-4-phosphopantothenoyl]-L-cysteine + CMP + diphosphate + H(+) [RHEA:19397]
Step 4 of 5: pantetheine-phosphate adenylyltransferase (EC 2.7.7.3). Genes: coaD (HMPREF9448_02517, K0WSN3)
  (R)-4'-phosphopantetheine + ATP + H(+) = 3'-dephospho-CoA + diphosphate [RHEA:19801]
Step 5 of 5: dephospho-CoA kinase (EC 2.7.1.24). Genes: coaE (HMPREF9448_01364, K0X0C1)
  3'-dephospho-CoA + ATP = ADP + CoA + H(+) [RHEA:18245]

Pathway: coenzyme A biosynthesis (cofactor biosynthesis) in Barnesiella intestinihominis YIT 11860.
